NAD(+) biosynthesis in Mycolicibacterium hippocampi

Class: Cofactor biosynthesis. Proteins placed by automatic annotation (unreviewed entries).

Sub-pathway: iminoaspartate from L-aspartate (oxidase route)
Step 1 of 1: L-aspartate oxidase (EC 1.4.3.16). Genes: nadB (MHIP_35780, A0A7I9ZQ17), HLY00_5935 (A0A850PTK9)
  L-aspartate + O2 = iminosuccinate + H2O2 [RHEA:25876]

Sub-pathway: nicotinate D-ribonucleotide from nicotinate
Step 1 of 1: nicotinate phosphoribosyltransferase (EC 6.3.4.21). Genes: pncB (MHIP_49240, A0A7I9ZTR5), HLY00_4916 (A0A850PM41)
  5-phospho-alpha-D-ribose 1-diphosphate + nicotinate + ATP + H2O = nicotinate beta-D-ribonucleotide + ADP + phosphate + diphosphate [RHEA:36163]

Sub-pathway: nicotinate D-ribonucleotide from quinolinate
Step 1 of 1: nicotinate-nucleotide diphosphorylase (carboxylating) (EC 2.4.2.19). Genes: nadC (MHIP_35790, A0A7I9ZQX5), HLY00_5936 (A0A850PTH5)
  nicotinate beta-D-ribonucleotide + CO2 + diphosphate = quinolinate + 5-phospho-alpha-D-ribose 1-diphosphate + 2 H(+) [RHEA:12733]

Sub-pathway: deamido-NAD(+) from nicotinate D-ribonucleotide
Step 1 of 1: nicotinate-nucleotide adenylyltransferase (EC 2.7.7.18). Genes: nadD (MHIP_46020, A0A7I9ZTE2), nadD (HLY00_4570, A0A850PI34)
  nicotinate beta-D-ribonucleotide + ATP + H(+) = deamido-NAD(+) + diphosphate [RHEA:22860]

Sub-pathway: NAD(+) from deamido-NAD(+) (L-Gln route)
Step 1 of 1: NAD(+) synthase (glutamine-hydrolyzing) (EC 6.3.5.1). Genes: nadE (MHIP_46090, A0A7I9ZTR6), nadE (HLY00_4579, A0A850PL44)
  deamido-NAD(+) + L-glutamine + ATP + H2O = L-glutamate + AMP + diphosphate + NAD(+) + H(+) [RHEA:24384]

Not placed at a step:
Other members. Genes: nadA (MHIP_35770, A0A7I9ZPY6), HLY00_5934 (A0A850PRX5)
